Organism: Ornithinibacillus halophilus. Proteins placed by automatic annotation (unreviewed entries).

Sub-pathway: NH(3) and pyruvate from L-alanine
Step 1 of 1: alanine dehydrogenase (EC 1.4.1.1). Genes: SAMN05216225_100538 (A0A1M5EIS6)
  L-alanine + NAD(+) + H2O = pyruvate + NH4(+) + NADH + H(+) [RHEA:18405]

Pathway: L-alanine degradation via dehydrogenase pathway (amino-acid degradation) in Ornithinibacillus halophilus.
